MapMan bin: Amino acid metabolism > degradation > proline
Species: Triticum turgidum
Database: MapMan bin assignment (PLAZA 5.0)
Identifier: 4.2.3
Parent bin: Amino acid metabolism > degradation
Child terms with annotated genes: Amino acid metabolism > degradation > proline > proline dehydrogenase (2); Amino acid metabolism > degradation > proline > delta-1-pyrroline-5-carboxylate dehydrogenase (2)

Amino acid metabolism > degradation > proline > proline dehydrogenase (2):
TRITD1Av1G135190, TRITD1Bv1G129290

Amino acid metabolism > degradation > proline > delta-1-pyrroline-5-carboxylate dehydrogenase (2):
TRITD1Av1G204000, TRITD1Bv1G198180
